Organism: Pseudohalioglobus sediminis. Proteins placed by automatic annotation (unreviewed entries).

Member: glucose-1-phosphate adenylyltransferase (EC 2.7.7.27). Genes: glgC (F0M18_15900, A0A5B0WTF1)
  alpha-D-glucose 1-phosphate + ATP + H(+) = ADP-alpha-D-glucose + diphosphate [RHEA:12120]
Member: starch synthase (EC 2.4.1.21). Genes: glgA (F0M18_15890, A0A5B0WRT3)
  [(1->4)-alpha-D-glucosyl](n) + ADP-alpha-D-glucose = [(1->4)-alpha-D-glucosyl](n+1) + ADP + H(+) [RHEA:18189]
Other members. Genes: glgB (F0M18_15895, A0A5B0WRS8)

Pathway: glycogen biosynthesis (glycan biosynthesis) in Pseudohalioglobus sediminis.
